MapMan bin: Coenzyme metabolism > tetrahydrofolate metabolism > tetrahydrofolate (THF) interconversions > 5,10-methenyl-THF synthetase
Species: Physcomitrium patens
Database: MapMan bin assignment (PLAZA 5.0)
Identifier: 7.5.7.3
Parent bin: Coenzyme metabolism > tetrahydrofolate metabolism > tetrahydrofolate (THF) interconversions

Genes assigned to this bin (1):
- LOC112295366 (5-formyltetrahydrofolate cyclo-ligase-like protein COG0212)
